# Starch and sucrose metabolism - Pedobacter aquae
KEGG pathway pej00500
Organism: Pedobacter aquae (Prokaryotes > Bacteria > Bacteroidota > Pedobacter)
The steps and any description are KEGG's general ones. This genome's genes are matched to them by orthology.
Class: Metabolism > Carbohydrate metabolism

Glycogen biosynthesis, glucose-1P => glycogen/starch (module M00854, complete in this genome):
1) D-Glucose 1-phosphate => UDP-glucose. Reaction R00289. No gene is listed for this step.
2) UDP-glucose => Amylose. Reaction R00292. No gene is listed for this step.
3) From the substrate of step 1: D-Glucose 1-phosphate => ADP-glucose. ATP + D-Glucose 1-phosphate <=> Diphosphate + ADP-glucose (R00948, EC 2.7.7.27). Catalysed by glucose-1-phosphate adenylyltransferase: FYC62_12335.
4) ADP-glucose => Amylose. ADP-glucose + Amylose <=> ADP + Amylose (R02421, EC 2.4.1.21). Catalysed by starch synthase: FYC62_12340, FYC62_14300.
5) Amylose <=> Starch (R02110, EC 2.4.1.18). Catalysed by 1,4-alpha-glucan branching enzyme: glgB (FYC62_16940).

Trehalose biosynthesis, D-glucose-1P => trehalose (module M00565, partly present):
1) D-Glucose 1-phosphate => ADP-glucose. Reaction R00948 (FYC62_12335), as in step 3 of module M00854.
2) ADP-glucose => Amylose. Reaction R02421 (FYC62_12340, FYC62_14300), as in step 4 of module M00854.
3) Amylose => Starch. Reaction R02110 (glgB), as in step 5 of module M00854.
4) Starch => Maltodextrin. Starch + n H2O <=> (n+1) Maltodextrin (R11261, EC 3.2.1.68). Catalysed by isoamylase: glgX (FYC62_04685).
5) Maltodextrin <=> 1-alpha-D-[(1->4)-alpha-D-Glucosyl](n-1)-alpha-D-glucopyranoside. Reaction R01824. No gene is listed for this step.
6) 1-alpha-D-[(1->4)-alpha-D-Glucosyl](n-1)-alpha-D-glucopyranoside => alpha,alpha-Trehalose. 1-alpha-D-[(1->4)-alpha-D-Glucosyl](n-1)-alpha-D-glucopyranoside + H2O <=> alpha,alpha-Trehalose + Maltodextrin (R11256, EC 3.2.1.141). Catalysed by maltooligosyltrehalose trehalohydrolase: treZ (FYC62_04690).

Further reactions:
D-Glucose 1-phosphate <=> D-Glucose 6-phosphate (R08639, EC 5.4.2.2). Catalysed by phosphoglucomutase: FYC62_05535.
beta-D-Glucose 1-phosphate <=> D-Glucose 6-phosphate (R11310, EC 5.4.2.6). Catalysed by beta-phosphoglucomutase: pgmB (FYC62_09360).
D-Glucose 6-phosphate <=> D-Fructose 6-phosphate (R00771, EC 5.3.1.9). Catalysed by glucose-6-phosphate isomerase: FYC62_16145.
UDP-glucose + D-Glucose 6-phosphate => alpha,alpha'-Trehalose 6-phosphate. UDP-glucose + alpha-D-Glucose 6-phosphate <=> UDP + alpha,alpha'-Trehalose 6-phosphate (R02737, EC 2.4.1.15). Catalysed by trehalose 6-phosphate synthase/phosphatase: FYC62_12805.
alpha,alpha'-Trehalose 6-phosphate => alpha,alpha-Trehalose. alpha,alpha'-Trehalose 6-phosphate + H2O <=> alpha,alpha-Trehalose + Orthophosphate (R02778, EC 3.1.3.12). Catalysed by trehalose 6-phosphate synthase/phosphatase: FYC62_12805.
Cellobiose => D-Glucose. Cellobiose + H2O <=> 2 D-Glucose (R00306, EC 3.2.1.21). Catalysed by beta-glucosidase: FYC62_06765, FYC62_01060, bglX (FYC62_10540), FYC62_08605, FYC62_12840; beta-glucosidase: FYC62_03420.
Cellodextrin => Cellobiose + D-Glucose. Cellodextrin + (n-2) H2O <=> (n-2) D-Glucose + Cellobiose (R02887, EC 3.2.1.21). Catalysed by beta-glucosidase: FYC62_06765, FYC62_01060, bglX, FYC62_08605, FYC62_12840; beta-glucosidase: FYC62_03420.
Maltose => D-Glucose. Maltose + H2O <=> 2 D-Glucose (R00028, EC 3.2.1.20). Catalysed by alpha-glucosidase: FYC62_16930.
Maltose => D-Glucose + beta-D-Glucose 1-phosphate. Maltose + Orthophosphate <=> D-Glucose + beta-D-Glucose 1-phosphate (R01555, EC 2.4.1.8). Catalysed by maltose phosphorylase: FYC62_09355.
Sucrose => D-Glucose + D-Fructose. Sucrose + H2O <=> D-Fructose + D-Glucose (R00801, EC 3.2.1.20, 3.2.1.26). Catalysed by alpha-glucosidase: FYC62_16930; beta-fructofuranosidase: FYC62_16595.
D-Fructose => D-Fructose 6-phosphate. ATP + D-Fructose <=> ADP + D-Fructose 6-phosphate (R00760, EC 2.7.1.4). Catalysed by fructokinase: FYC62_02625, FYC62_16575.
Sucrose 6-phosphate => D-Fructose + D-Glucose 6-phosphate. Sucrose 6-phosphate + H2O <=> D-Fructose + D-Glucose 6-phosphate (R03921, EC 3.2.1.26). Catalysed by beta-fructofuranosidase: FYC62_16595.
beta-D-Glucoside => D-Glucose. beta-D-Glucoside + H2O <=> D-Glucose + ROH (R03527, EC 3.2.1.21). Catalysed by beta-glucosidase: FYC62_06765, FYC62_01060, bglX, FYC62_08605, FYC62_12840; beta-glucosidase: FYC62_03420.

Modules complete in this genome:
Glycogen biosynthesis, glucose-1P => glycogen/starch (M00854)
